EMBL GEMs Pseudomonas thermotolerans DSM 14292: Fatty Acid Degradation
Organism: Pseudomonas thermotolerans DSM 14292
3 reactions and 5 genes.
The model file names no subsystems; reactions are grouped by the subsystem or pathway that their identifiers have in BiGG, VMH, KEGG or MetaCyc, so a group may be only a fragment of its pathway.

reaction | equation | compartment | EC | gene rule | PMID
ACOAD1: Acyl-CoA dehydrogenase (butanoyl-CoA) | Crotonoyl-CoA + H+ + NADH -> Butanoyl-CoA + NAD+ | cytosol | 1.3.99.2 | WP_017936879.1 or WP_017937197.1 or WP_017938775.1 or WP_017939338.1 | -
ACOAD2: Acyl-CoA dehydrogenase (hexanoyl-CoA) | H+ + Trans-Hex-2-enoyl-CoA + NADH -> Hexanoyl-CoA (n-C6:0CoA) + NAD+ | cytosol | 1.3.1.44 | WP_017936879.1 or WP_017937197.1 | -
FACOAL140: Fatty acid  CoA ligase  tetradecanoate | ATP + CoA + Tetradecanoate (n-C14:0) -> AMP + Diphosphate + Tetradecanoyl-CoA (n-C14:0CoA) | cytosol | - | WP_017938215.1 | -